Coenzyme metabolism > FMN/FAD biosynthesis > FMN hydrolase
Arabidopsis thaliana, MapMan bin assignment (PLAZA 5.0)

Identifier: 7.10.10
Parent bin: Coenzyme metabolism > FMN/FAD biosynthesis

Genes assigned to this bin (1):
- FHY1
